Glycerolipid metabolism - Haloferax larsenii
KEGG pathway hls00561
Organism: Haloferax larsenii (Prokaryotes > Archaea > Methanobacteriota > Haloferax)
Genes are placed on KEGG's reference pathway by orthology. The organism may not use every step.
Class: Metabolism > Lipid metabolism

Reactions:
* Glycerol => sn-Glycerol 3-phosphate. ATP + Glycerol <=> ADP + sn-Glycerol 3-phosphate (R00847, EC 2.7.1.30). Catalysed by glycerol kinase: glpK (KU306_12795).
* 1,2-Diacyl-3-alpha-D-glucosyl-sn-glycerol => alpha-Kojibiosyldiacylglycerol. UDP-glucose + 1,2-Diacyl-3-alpha-D-glucosyl-sn-glycerol <=> UDP + alpha-Kojibiosyldiacylglycerol (R05164, EC 2.4.1.208). Catalysed by 1,2-diacylglycerol-3-alpha-glucose alpha-1,2-glucosyltransferase: KU306_10550.
* D-Glyceraldehyde <=> D-Glycerate. D-Glyceraldehyde + NAD+ + H2O <=> D-Glycerate + NADH + H+ (R01752, EC 1.2.1.3). Catalysed by aldehyde dehydrogenase (NAD+): KU306_10640.
* D-Glycerate => 2-Phospho-D-glycerate. D-Glycerate + ATP <=> 2-Phospho-D-glycerate + ADP (R08572, EC 2.7.1.165). Catalysed by glycerate 2-kinase: KU306_12835.
